EMBL GEMs Carnobacterium divergens DSM 20623 66: Citric Acid Cycle
Organism: Carnobacterium divergens DSM 20623 66
3 reactions and 1 gene.
The model file names no subsystems; reactions are grouped by the subsystem or pathway that their identifiers have in BiGG, VMH, KEGG or MetaCyc, so a group may be only a fragment of its pathway.

1. FRD, EC 1.3.5.1
   FADH2 + Fumarate → FAD + Succinate  (cytosol)

2. Succinyl-CoA synthetase (ADP-forming), EC 6.2.1.5
   ATP + CoA + Succinate ⇌ ADP + Phosphate + Succinyl-CoA  (cytosol)

3. 2 oxoglutarate decarboxylase, EC 4.1.1.71
   2-Oxoglutarate + H+ → CO2 + Succinic semialdehyde  (cytosol)
   Genes: menD